cellulose biosynthesis

Organism: Musa balbisiana
Source: MbalbisianaCyc enzyme list, placed on PMN pathways by enzyme name (computationally predicted pathway/genome database)

Identifier: PWY-1001
Pathway class: Primary Cell Wall; Polysaccharide Biosynthesis; Secondary Cell Wall
Evidence in the reference record: experimental

Summary (from the reference record of this pathway):
Cellulose is present universally in the cell walls of plants. It accounts for about 20% (by weight) of the primary cell walls and about 50% of the secondary cell walls. The primary structure of cellulose is a linear array of D-glucose joined by beta (1,4) glycosyl linkage. The biosynthesis of cellulose is catalyzed by the cellulose synthase enzyme complex which is visualized as rosettes located in the plasma membrane. It is proposed that each rosette is composed of six subunits, and each rosette subunit in turn is composed of 6 cellulose synthases. Each individual cellulose synthase catalyzes the formation of one glucan chain which then associates with neighbor chains of the same rosette to form cellulose microfibrils [PMID 12514238]. In Arabidopsis, at least six cellulose synthase genes were shown to be required in cellulose synthesis. CesA1, CesA3, and CesA6 are involved in cellulose biosynthesis in the primary walls. CesA4, CesA7, and CesA8 are involved in cellulose synthesis in the secondary walls. Mutant and mutant complementation analysis indicate that these isoforms of cellulose synthase are not functionally redundant. UDP-glucose channeled from sucrose degradation is the substrate for cellulose synthesis. It was hypothesized that cellulose synthesis needs a primer. Recent work in cotton has shown that sitosterol-beta-glucose can serve as a primer. UDP-glucose can be used to form sterol cellodextrins from sitosterol-beta-glucose, presumably catalyzed by a cellulose synthase [PMID 11778054]. In addition to cellulose synthase, endo-1,4-beta-glucanase is also required in cellulose biosynthesis. It is possibly involved in trimming off defective glucans from the growing microfibrils, or cleaving off the sitosterol-beta-glucose primer from the growing glucan chains [PMID 11351091].

Steps:
1. UDP-α-D-glucose + cellulose => cellulose + UDP (EC 2.4.1.12; CELLULOSE-SYNTHASE-UDP-FORMING-RXN)
   enzyme: cellulose synthase, encoded by ITC1587_BCHR9_G26090, ITC1587_BCHR9_G26808, ITC1587_BCHR2_G04842, ITC1587_BCHR9_G28087, ITC1587_BCHRUN_RANDOM_G35225, ITC1587_BCHR10_G31612, ITC1587_BCHRUN_RANDOM_G36049, ITC1587_BCHR11_G32639, ITC1587_BCHR7_G20739, ITC1587_BCHRUN_RANDOM_G38872, ITC1587_BCHR6_G18074, ITC1587_BCHR4_G09569, ITC1587_BCHR8_G21903, ITC1587_BCHR8_G21904, ITC1587_BCHR8_G21905, ITC1587_BCHR7_G18737, ITC1587_BCHR8_G22132, ITC1587_BCHR4_G11079, ITC1587_BCHR4_G11081, ITC1587_BCHR5_G12203, ITC1587_BCHR1_G02031, ITC1587_BCHR8_G24894, ITC1587_BCHR5_G13102, ITC1587_BCHR9_G25784, ITC1587_BCHR9_G25533

Genes (25): ITC1587_BCHR9_G26090, ITC1587_BCHR9_G26808, ITC1587_BCHR2_G04842, ITC1587_BCHR9_G28087, ITC1587_BCHRUN_RANDOM_G35225, ITC1587_BCHR10_G31612, ITC1587_BCHRUN_RANDOM_G36049, ITC1587_BCHR11_G32639, ITC1587_BCHR7_G20739, ITC1587_BCHRUN_RANDOM_G38872, ITC1587_BCHR6_G18074, ITC1587_BCHR4_G09569, ITC1587_BCHR8_G21903, ITC1587_BCHR8_G21904, ITC1587_BCHR8_G21905, ITC1587_BCHR7_G18737, ITC1587_BCHR8_G22132, ITC1587_BCHR4_G11079, ITC1587_BCHR4_G11081, ITC1587_BCHR5_G12203, ITC1587_BCHR1_G02031, ITC1587_BCHR8_G24894, ITC1587_BCHR5_G13102, ITC1587_BCHR9_G25784, ITC1587_BCHR9_G25533
